ecModel (Yeast-Species-GEMs, ec_Dekkera_bruxellensis_GEM): Glycerolipid metabolism (part 2 of 4)
Organism: Brettanomyces bruxellensis
450 reactions and 21 genes.

reaction | equation | compartment | EC | gene rule | PMID
r_2968_REV: PC (1-16:0, 2-18:1) diacylglycerol (1-18:0, 2-16:1) acyltransferase, ER membrane (reversible) | triglyceride (1-18:0, 2-16:1, 3-18:1) + 1-acylglycerophosphocholine (16:0) → diglyceride (1-18:0, 2-16:1) + phosphatidylcholine (1-16:0, 2-18:1) | endoplasmic reticulum membrane | 2.3.1.158 | A0A3F2Y7M9_DEKBR | -
r_2964: PC (1-16:0, 2-16:1) diacylglycerol (1-18:0, 2-16:1) acyltransferase, ER membrane | diglyceride (1-18:0, 2-16:1) + phosphatidylcholine (1-16:0, 2-16:1) → triglyceride (1-18:0, 2-16:1, 3-16:1) + 1-acylglycerophosphocholine (16:0) | endoplasmic reticulum membrane | 2.3.1.158 | A0A3F2Y7M9_DEKBR | -
r_2966_REV: PC (1-18:0, 2-16:1) diacylglycerol (1-18:0, 2-16:1) acyltransferase, ER membrane (reversible) | triglyceride (1-18:0, 2-16:1, 3-16:1) + 1-acylglycerophosphocholine (18:0) → diglyceride (1-18:0, 2-16:1) + phosphatidylcholine (1-18:0, 2-16:1) | endoplasmic reticulum membrane | 2.3.1.158 | A0A3F2Y7M9_DEKBR | -
r_2965: PC (1-16:1, 2-16:1) diacylglycerol (1-18:0, 2-16:1) acyltransferase, ER membrane | diglyceride (1-18:0, 2-16:1) + phosphatidylcholine (1-16:1, 2-16:1) → triglyceride (1-18:0, 2-16:1, 3-16:1) + 1-acylglycerophosphocholine (16:1) | endoplasmic reticulum membrane | 2.3.1.158 | A0A3F2Y7M9_DEKBR | -
r_2967_REV: PC (1-18:1, 2-16:1) diacylglycerol (1-18:0, 2-16:1) acyltransferase, ER membrane (reversible) | triglyceride (1-18:0, 2-16:1, 3-16:1) + 1-acylglycerophosphocholine (18:1) → diglyceride (1-18:0, 2-16:1) + phosphatidylcholine (1-18:1, 2-16:1) | endoplasmic reticulum membrane | 2.3.1.158 | A0A3F2Y7M9_DEKBR | -
r_2966: PC (1-18:0, 2-16:1) diacylglycerol (1-18:0, 2-16:1) acyltransferase, ER membrane | diglyceride (1-18:0, 2-16:1) + phosphatidylcholine (1-18:0, 2-16:1) → triglyceride (1-18:0, 2-16:1, 3-16:1) + 1-acylglycerophosphocholine (18:0) | endoplasmic reticulum membrane | 2.3.1.158 | A0A3F2Y7M9_DEKBR | -
r_2970_REV: PC (1-18:0, 2-18:1) diacylglycerol (1-18:0, 2-16:1) acyltransferase, ER membrane (reversible) | triglyceride (1-18:0, 2-16:1, 3-18:1) + 1-acylglycerophosphocholine (18:0) → diglyceride (1-18:0, 2-16:1) + phosphatidylcholine (1-18:0, 2-18:1) | endoplasmic reticulum membrane | 2.3.1.158 | A0A3F2Y7M9_DEKBR | -
r_2967: PC (1-18:1, 2-16:1) diacylglycerol (1-18:0, 2-16:1) acyltransferase, ER membrane | diglyceride (1-18:0, 2-16:1) + phosphatidylcholine (1-18:1, 2-16:1) → triglyceride (1-18:0, 2-16:1, 3-16:1) + 1-acylglycerophosphocholine (18:1) | endoplasmic reticulum membrane | 2.3.1.158 | A0A3F2Y7M9_DEKBR | -
r_2971_REV: PC (1-18:1, 2-18:1) diacylglycerol (1-18:0, 2-16:1) acyltransferase, ER membrane (reversible) | triglyceride (1-18:0, 2-16:1, 3-18:1) + 1-acylglycerophosphocholine (18:1) → diglyceride (1-18:0, 2-16:1) + phosphatidylcholine (1-18:1, 2-18:1) | endoplasmic reticulum membrane | 2.3.1.158 | A0A3F2Y7M9_DEKBR | -
r_2968: PC (1-16:0, 2-18:1) diacylglycerol (1-18:0, 2-16:1) acyltransferase, ER membrane | diglyceride (1-18:0, 2-16:1) + phosphatidylcholine (1-16:0, 2-18:1) → triglyceride (1-18:0, 2-16:1, 3-18:1) + 1-acylglycerophosphocholine (16:0) | endoplasmic reticulum membrane | 2.3.1.158 | A0A3F2Y7M9_DEKBR | -
r_2969_REV: PC (1-16:1, 2-18:1) diacylglycerol (1-18:0, 2-16:1) acyltransferase, ER membrane (reversible) | triglyceride (1-18:0, 2-16:1, 3-18:1) + 1-acylglycerophosphocholine (16:1) → diglyceride (1-18:0, 2-16:1) + phosphatidylcholine (1-16:1, 2-18:1) | endoplasmic reticulum membrane | 2.3.1.158 | A0A3F2Y7M9_DEKBR | -
r_2969: PC (1-16:1, 2-18:1) diacylglycerol (1-18:0, 2-16:1) acyltransferase, ER membrane | diglyceride (1-18:0, 2-16:1) + phosphatidylcholine (1-16:1, 2-18:1) → triglyceride (1-18:0, 2-16:1, 3-18:1) + 1-acylglycerophosphocholine (16:1) | endoplasmic reticulum membrane | 2.3.1.158 | A0A3F2Y7M9_DEKBR | -
r_2973_REV: PC (1-16:1, 2-16:1) diacylglycerol (1-18:1, 2-16:1) acyltransferase, ER membrane (reversible) | triglyceride (1-18:1, 2-16:1, 3-16:1) + 1-acylglycerophosphocholine (16:1) → diglyceride (1-18:1, 2-16:1) + phosphatidylcholine (1-16:1, 2-16:1) | endoplasmic reticulum membrane | 2.3.1.158 | A0A3F2Y7M9_DEKBR | -
r_2374: diacylglycerol acyltransferase (1-18:1, 2-16:1, 3-16:0), ER membrane | palmitoyl-CoA + diglyceride (1-18:1, 2-16:1) → CoA + triglyceride (1-18:1, 2-16:1, 3-16:0) | endoplasmic reticulum membrane | 2.3.1.20, 2.3.1.22, 2.3.1.26 | A0A3F2Y5N1_DEKBR or Dekkera_bruxellensis@Seq_2754 | -
r_2382: diacylglycerol acyltransferase (1-18:1, 2-16:1, 3-16:1), ER membrane | palmitoleoyl-CoA(4-) + diglyceride (1-18:1, 2-16:1) → CoA + triglyceride (1-18:1, 2-16:1, 3-16:1) | endoplasmic reticulum membrane | 2.3.1.20, 2.3.1.22, 2.3.1.26 | A0A3F2Y5N1_DEKBR or Dekkera_bruxellensis@Seq_2754 | -
r_2908_REV: PE (1-16:0, 2-16:1) diacylglycerol (1-18:1, 2-16:1) acyltransferase, ER membrane (reversible) | triglyceride (1-18:1, 2-16:1, 3-16:1) + 1-acylglycerophosphoethanolamine (16:0) → diglyceride (1-18:1, 2-16:1) + phosphatidylethanolamine (1-16:0, 2-16:1) | endoplasmic reticulum membrane | 2.3.1.158 | A0A3F2Y7M9_DEKBR | -
r_2390: diacylglycerol acyltransferase (1-18:1, 2-16:1, 3-18:0), ER membrane | stearoyl-CoA + diglyceride (1-18:1, 2-16:1) → CoA + triglyceride (1-18:1, 2-16:1, 3-18:0) | endoplasmic reticulum membrane | 2.3.1.20, 2.3.1.22, 2.3.1.26 | A0A3F2Y5N1_DEKBR or Dekkera_bruxellensis@Seq_2754 | -
r_2398: diacylglycerol acyltransferase (1-18:1, 2-16:1, 3-18:1), ER membrane | oleoyl-CoA + diglyceride (1-18:1, 2-16:1) → CoA + triglyceride (1-18:1, 2-16:1, 3-18:1) | endoplasmic reticulum membrane | 2.3.1.20, 2.3.1.22, 2.3.1.26 | A0A3F2Y5N1_DEKBR or Dekkera_bruxellensis@Seq_2754 | -
r_2912_REV: PE (1-16:0, 2-18:1) diacylglycerol (1-18:1, 2-16:1) acyltransferase, ER membrane (reversible) | triglyceride (1-18:1, 2-16:1, 3-18:1) + 1-acylglycerophosphoethanolamine (16:0) → diglyceride (1-18:1, 2-16:1) + phosphatidylethanolamine (1-16:0, 2-18:1) | endoplasmic reticulum membrane | 2.3.1.158 | A0A3F2Y7M9_DEKBR | -
r_2908: PE (1-16:0, 2-16:1) diacylglycerol (1-18:1, 2-16:1) acyltransferase, ER membrane | diglyceride (1-18:1, 2-16:1) + phosphatidylethanolamine (1-16:0, 2-16:1) → triglyceride (1-18:1, 2-16:1, 3-16:1) + 1-acylglycerophosphoethanolamine (16:0) | endoplasmic reticulum membrane | 2.3.1.158 | A0A3F2Y7M9_DEKBR | -
r_2909_REV: PE (1-16:1, 2-16:1) diacylglycerol (1-18:1, 2-16:1) acyltransferase, ER membrane (reversible) | triglyceride (1-18:1, 2-16:1, 3-16:1) + 1-acylglycerophosphoethanolamine (16:1) → diglyceride (1-18:1, 2-16:1) + phosphatidylethanolamine (1-16:1, 2-16:1) | endoplasmic reticulum membrane | 2.3.1.158 | A0A3F2Y7M9_DEKBR | -
r_2909: PE (1-16:1, 2-16:1) diacylglycerol (1-18:1, 2-16:1) acyltransferase, ER membrane | diglyceride (1-18:1, 2-16:1) + phosphatidylethanolamine (1-16:1, 2-16:1) → triglyceride (1-18:1, 2-16:1, 3-16:1) + 1-acylglycerophosphoethanolamine (16:1) | endoplasmic reticulum membrane | 2.3.1.158 | A0A3F2Y7M9_DEKBR | -
r_2910_REV: PE (1-18:0, 2-16:1) diacylglycerol (1-18:1, 2-16:1) acyltransferase, ER membrane (reversible) | triglyceride (1-18:1, 2-16:1, 3-16:1) + 1-acylglycerophosphoethanolamine (18:0) → diglyceride (1-18:1, 2-16:1) + phosphatidylethanolamine (1-18:0, 2-16:1) | endoplasmic reticulum membrane | 2.3.1.158 | A0A3F2Y7M9_DEKBR | -
r_2910: PE (1-18:0, 2-16:1) diacylglycerol (1-18:1, 2-16:1) acyltransferase, ER membrane | diglyceride (1-18:1, 2-16:1) + phosphatidylethanolamine (1-18:0, 2-16:1) → triglyceride (1-18:1, 2-16:1, 3-16:1) + 1-acylglycerophosphoethanolamine (18:0) | endoplasmic reticulum membrane | 2.3.1.158 | A0A3F2Y7M9_DEKBR | -
r_2911_REV: PE (1-18:1, 2-16:1) diacylglycerol (1-18:1, 2-16:1) acyltransferase, ER membrane (reversible) | triglyceride (1-18:1, 2-16:1, 3-16:1) + 1-acylglycerophosphoethanolamine (18:1) → diglyceride (1-18:1, 2-16:1) + phosphatidylethanolamine (1-18:1, 2-16:1) | endoplasmic reticulum membrane | 2.3.1.158 | A0A3F2Y7M9_DEKBR | -
r_2911: PE (1-18:1, 2-16:1) diacylglycerol (1-18:1, 2-16:1) acyltransferase, ER membrane | diglyceride (1-18:1, 2-16:1) + phosphatidylethanolamine (1-18:1, 2-16:1) → triglyceride (1-18:1, 2-16:1, 3-16:1) + 1-acylglycerophosphoethanolamine (18:1) | endoplasmic reticulum membrane | 2.3.1.158 | A0A3F2Y7M9_DEKBR | -
r_2972_REV: PC (1-16:0, 2-16:1) diacylglycerol (1-18:1, 2-16:1) acyltransferase, ER membrane (reversible) | triglyceride (1-18:1, 2-16:1, 3-16:1) + 1-acylglycerophosphocholine (16:0) → diglyceride (1-18:1, 2-16:1) + phosphatidylcholine (1-16:0, 2-16:1) | endoplasmic reticulum membrane | 2.3.1.158 | A0A3F2Y7M9_DEKBR | -
r_2912: PE (1-16:0, 2-18:1) diacylglycerol (1-18:1, 2-16:1) acyltransferase, ER membrane | diglyceride (1-18:1, 2-16:1) + phosphatidylethanolamine (1-16:0, 2-18:1) → triglyceride (1-18:1, 2-16:1, 3-18:1) + 1-acylglycerophosphoethanolamine (16:0) | endoplasmic reticulum membrane | 2.3.1.158 | A0A3F2Y7M9_DEKBR | -
r_2913_REV: PE (1-16:1, 2-18:1) diacylglycerol (1-18:1, 2-16:1) acyltransferase, ER membrane (reversible) | triglyceride (1-18:1, 2-16:1, 3-18:1) + 1-acylglycerophosphoethanolamine (16:1) → diglyceride (1-18:1, 2-16:1) + phosphatidylethanolamine (1-16:1, 2-18:1) | endoplasmic reticulum membrane | 2.3.1.158 | A0A3F2Y7M9_DEKBR | -
r_2913: PE (1-16:1, 2-18:1) diacylglycerol (1-18:1, 2-16:1) acyltransferase, ER membrane | diglyceride (1-18:1, 2-16:1) + phosphatidylethanolamine (1-16:1, 2-18:1) → triglyceride (1-18:1, 2-16:1, 3-18:1) + 1-acylglycerophosphoethanolamine (16:1) | endoplasmic reticulum membrane | 2.3.1.158 | A0A3F2Y7M9_DEKBR | -
r_2914_REV: PE (1-18:0, 2-18:1) diacylglycerol (1-18:1, 2-16:1) acyltransferase, ER membrane (reversible) | triglyceride (1-18:1, 2-16:1, 3-18:1) + 1-acylglycerophosphoethanolamine (18:0) → diglyceride (1-18:1, 2-16:1) + phosphatidylethanolamine (1-18:0, 2-18:1) | endoplasmic reticulum membrane | 2.3.1.158 | A0A3F2Y7M9_DEKBR | -
r_2914: PE (1-18:0, 2-18:1) diacylglycerol (1-18:1, 2-16:1) acyltransferase, ER membrane | diglyceride (1-18:1, 2-16:1) + phosphatidylethanolamine (1-18:0, 2-18:1) → triglyceride (1-18:1, 2-16:1, 3-18:1) + 1-acylglycerophosphoethanolamine (18:0) | endoplasmic reticulum membrane | 2.3.1.158 | A0A3F2Y7M9_DEKBR | -
r_2915_REV: PE (1-18:1, 2-18:1) diacylglycerol (1-18:1, 2-16:1) acyltransferase, ER membrane (reversible) | triglyceride (1-18:1, 2-16:1, 3-18:1) + 1-acylglycerophosphoethanolamine (18:1) → diglyceride (1-18:1, 2-16:1) + phosphatidylethanolamine (1-18:1, 2-18:1) | endoplasmic reticulum membrane | 2.3.1.158 | A0A3F2Y7M9_DEKBR | -
r_2915: PE (1-18:1, 2-18:1) diacylglycerol (1-18:1, 2-16:1) acyltransferase, ER membrane | diglyceride (1-18:1, 2-16:1) + phosphatidylethanolamine (1-18:1, 2-18:1) → triglyceride (1-18:1, 2-16:1, 3-18:1) + 1-acylglycerophosphoethanolamine (18:1) | endoplasmic reticulum membrane | 2.3.1.158 | A0A3F2Y7M9_DEKBR | -
r_2976_REV: PC (1-16:0, 2-18:1) diacylglycerol (1-18:1, 2-16:1) acyltransferase, ER membrane (reversible) | triglyceride (1-18:1, 2-16:1, 3-18:1) + 1-acylglycerophosphocholine (16:0) → diglyceride (1-18:1, 2-16:1) + phosphatidylcholine (1-16:0, 2-18:1) | endoplasmic reticulum membrane | 2.3.1.158 | A0A3F2Y7M9_DEKBR | -
r_2972: PC (1-16:0, 2-16:1) diacylglycerol (1-18:1, 2-16:1) acyltransferase, ER membrane | diglyceride (1-18:1, 2-16:1) + phosphatidylcholine (1-16:0, 2-16:1) → triglyceride (1-18:1, 2-16:1, 3-16:1) + 1-acylglycerophosphocholine (16:0) | endoplasmic reticulum membrane | 2.3.1.158 | A0A3F2Y7M9_DEKBR | -
r_2974_REV: PC (1-18:0, 2-16:1) diacylglycerol (1-18:1, 2-16:1) acyltransferase, ER membrane (reversible) | triglyceride (1-18:1, 2-16:1, 3-16:1) + 1-acylglycerophosphocholine (18:0) → diglyceride (1-18:1, 2-16:1) + phosphatidylcholine (1-18:0, 2-16:1) | endoplasmic reticulum membrane | 2.3.1.158 | A0A3F2Y7M9_DEKBR | -
r_2973: PC (1-16:1, 2-16:1) diacylglycerol (1-18:1, 2-16:1) acyltransferase, ER membrane | diglyceride (1-18:1, 2-16:1) + phosphatidylcholine (1-16:1, 2-16:1) → triglyceride (1-18:1, 2-16:1, 3-16:1) + 1-acylglycerophosphocholine (16:1) | endoplasmic reticulum membrane | 2.3.1.158 | A0A3F2Y7M9_DEKBR | -
r_2975_REV: PC (1-18:1, 2-16:1) diacylglycerol (1-18:1, 2-16:1) acyltransferase, ER membrane (reversible) | triglyceride (1-18:1, 2-16:1, 3-16:1) + 1-acylglycerophosphocholine (18:1) → diglyceride (1-18:1, 2-16:1) + phosphatidylcholine (1-18:1, 2-16:1) | endoplasmic reticulum membrane | 2.3.1.158 | A0A3F2Y7M9_DEKBR | -
r_2974: PC (1-18:0, 2-16:1) diacylglycerol (1-18:1, 2-16:1) acyltransferase, ER membrane | diglyceride (1-18:1, 2-16:1) + phosphatidylcholine (1-18:0, 2-16:1) → triglyceride (1-18:1, 2-16:1, 3-16:1) + 1-acylglycerophosphocholine (18:0) | endoplasmic reticulum membrane | 2.3.1.158 | A0A3F2Y7M9_DEKBR | -
r_2978_REV: PC (1-18:0, 2-18:1) diacylglycerol (1-18:1, 2-16:1) acyltransferase, ER membrane (reversible) | triglyceride (1-18:1, 2-16:1, 3-18:1) + 1-acylglycerophosphocholine (18:0) → diglyceride (1-18:1, 2-16:1) + phosphatidylcholine (1-18:0, 2-18:1) | endoplasmic reticulum membrane | 2.3.1.158 | A0A3F2Y7M9_DEKBR | -
r_2975: PC (1-18:1, 2-16:1) diacylglycerol (1-18:1, 2-16:1) acyltransferase, ER membrane | diglyceride (1-18:1, 2-16:1) + phosphatidylcholine (1-18:1, 2-16:1) → triglyceride (1-18:1, 2-16:1, 3-16:1) + 1-acylglycerophosphocholine (18:1) | endoplasmic reticulum membrane | 2.3.1.158 | A0A3F2Y7M9_DEKBR | -
r_2979_REV: PC (1-18:1, 2-18:1) diacylglycerol (1-18:1, 2-16:1) acyltransferase, ER membrane (reversible) | triglyceride (1-18:1, 2-16:1, 3-18:1) + 1-acylglycerophosphocholine (18:1) → diglyceride (1-18:1, 2-16:1) + phosphatidylcholine (1-18:1, 2-18:1) | endoplasmic reticulum membrane | 2.3.1.158 | A0A3F2Y7M9_DEKBR | -
r_2976: PC (1-16:0, 2-18:1) diacylglycerol (1-18:1, 2-16:1) acyltransferase, ER membrane | diglyceride (1-18:1, 2-16:1) + phosphatidylcholine (1-16:0, 2-18:1) → triglyceride (1-18:1, 2-16:1, 3-18:1) + 1-acylglycerophosphocholine (16:0) | endoplasmic reticulum membrane | 2.3.1.158 | A0A3F2Y7M9_DEKBR | -
r_2977_REV: PC (1-16:1, 2-18:1) diacylglycerol (1-18:1, 2-16:1) acyltransferase, ER membrane (reversible) | triglyceride (1-18:1, 2-16:1, 3-18:1) + 1-acylglycerophosphocholine (16:1) → diglyceride (1-18:1, 2-16:1) + phosphatidylcholine (1-16:1, 2-18:1) | endoplasmic reticulum membrane | 2.3.1.158 | A0A3F2Y7M9_DEKBR | -
r_2977: PC (1-16:1, 2-18:1) diacylglycerol (1-18:1, 2-16:1) acyltransferase, ER membrane | diglyceride (1-18:1, 2-16:1) + phosphatidylcholine (1-16:1, 2-18:1) → triglyceride (1-18:1, 2-16:1, 3-18:1) + 1-acylglycerophosphocholine (16:1) | endoplasmic reticulum membrane | 2.3.1.158 | A0A3F2Y7M9_DEKBR | -
r_2981_REV: PC (1-16:1, 2-16:1) diacylglycerol (1-16:0, 2-18:1) acyltransferase, ER membrane (reversible) | triglyceride (1-16:0, 2-18:1, 3-16:1) + 1-acylglycerophosphocholine (16:1) → diglyceride (1-16:0, 2-18:1) + phosphatidylcholine (1-16:1, 2-16:1) | endoplasmic reticulum membrane | 2.3.1.158 | A0A3F2Y7M9_DEKBR | -
r_2369: diacylglycerol acyltransferase (1-16:0, 2-18:1, 3-16:0), ER membrane | palmitoyl-CoA + diglyceride (1-16:0, 2-18:1) → CoA + triglyceride (1-16:0, 2-18:1, 3-16:0) | endoplasmic reticulum membrane | 2.3.1.20, 2.3.1.22, 2.3.1.26 | A0A3F2Y5N1_DEKBR or Dekkera_bruxellensis@Seq_2754 | -
r_2377: diacylglycerol acyltransferase (1-16:0, 2-18:1, 3-16:1), ER membrane | palmitoleoyl-CoA(4-) + diglyceride (1-16:0, 2-18:1) → CoA + triglyceride (1-16:0, 2-18:1, 3-16:1) | endoplasmic reticulum membrane | 2.3.1.20, 2.3.1.22, 2.3.1.26 | A0A3F2Y5N1_DEKBR or Dekkera_bruxellensis@Seq_2754 | -
r_2916_REV: PE (1-16:0, 2-16:1) diacylglycerol (1-16:0, 2-18:1) acyltransferase, ER membrane (reversible) | triglyceride (1-16:0, 2-18:1, 3-16:1) + 1-acylglycerophosphoethanolamine (16:0) → diglyceride (1-16:0, 2-18:1) + phosphatidylethanolamine (1-16:0, 2-16:1) | endoplasmic reticulum membrane | 2.3.1.158 | A0A3F2Y7M9_DEKBR | -
r_2385: diacylglycerol acyltransferase (1-16:0, 2-18:1, 3-18:0), ER membrane | stearoyl-CoA + diglyceride (1-16:0, 2-18:1) → CoA + triglyceride (1-16:0, 2-18:1, 3-18:0) | endoplasmic reticulum membrane | 2.3.1.20, 2.3.1.22, 2.3.1.26 | A0A3F2Y5N1_DEKBR or Dekkera_bruxellensis@Seq_2754 | -
r_2393: diacylglycerol acyltransferase (1-16:0, 2-18:1, 3-18:1), ER membrane | oleoyl-CoA + diglyceride (1-16:0, 2-18:1) → CoA + triglyceride (1-16:0, 2-18:1, 3-18:1) | endoplasmic reticulum membrane | 2.3.1.20, 2.3.1.22, 2.3.1.26 | A0A3F2Y5N1_DEKBR or Dekkera_bruxellensis@Seq_2754 | -
r_2920_REV: PE (1-16:0, 2-18:1) diacylglycerol (1-16:0, 2-18:1) acyltransferase, ER membrane (reversible) | triglyceride (1-16:0, 2-18:1, 3-18:1) + 1-acylglycerophosphoethanolamine (16:0) → diglyceride (1-16:0, 2-18:1) + phosphatidylethanolamine (1-16:0, 2-18:1) | endoplasmic reticulum membrane | 2.3.1.158 | A0A3F2Y7M9_DEKBR | -
r_2916: PE (1-16:0, 2-16:1) diacylglycerol (1-16:0, 2-18:1) acyltransferase, ER membrane | diglyceride (1-16:0, 2-18:1) + phosphatidylethanolamine (1-16:0, 2-16:1) → triglyceride (1-16:0, 2-18:1, 3-16:1) + 1-acylglycerophosphoethanolamine (16:0) | endoplasmic reticulum membrane | 2.3.1.158 | A0A3F2Y7M9_DEKBR | -
r_2917_REV: PE (1-16:1, 2-16:1) diacylglycerol (1-16:0, 2-18:1) acyltransferase, ER membrane (reversible) | triglyceride (1-16:0, 2-18:1, 3-16:1) + 1-acylglycerophosphoethanolamine (16:1) → diglyceride (1-16:0, 2-18:1) + phosphatidylethanolamine (1-16:1, 2-16:1) | endoplasmic reticulum membrane | 2.3.1.158 | A0A3F2Y7M9_DEKBR | -
r_2917: PE (1-16:1, 2-16:1) diacylglycerol (1-16:0, 2-18:1) acyltransferase, ER membrane | diglyceride (1-16:0, 2-18:1) + phosphatidylethanolamine (1-16:1, 2-16:1) → triglyceride (1-16:0, 2-18:1, 3-16:1) + 1-acylglycerophosphoethanolamine (16:1) | endoplasmic reticulum membrane | 2.3.1.158 | A0A3F2Y7M9_DEKBR | -
r_2918_REV: PE (1-18:0, 2-16:1) diacylglycerol (1-16:0, 2-18:1) acyltransferase, ER membrane (reversible) | triglyceride (1-16:0, 2-18:1, 3-16:1) + 1-acylglycerophosphoethanolamine (18:0) → diglyceride (1-16:0, 2-18:1) + phosphatidylethanolamine (1-18:0, 2-16:1) | endoplasmic reticulum membrane | 2.3.1.158 | A0A3F2Y7M9_DEKBR | -
r_2918: PE (1-18:0, 2-16:1) diacylglycerol (1-16:0, 2-18:1) acyltransferase, ER membrane | diglyceride (1-16:0, 2-18:1) + phosphatidylethanolamine (1-18:0, 2-16:1) → triglyceride (1-16:0, 2-18:1, 3-16:1) + 1-acylglycerophosphoethanolamine (18:0) | endoplasmic reticulum membrane | 2.3.1.158 | A0A3F2Y7M9_DEKBR | -
r_2919_REV: PE (1-18:1, 2-16:1) diacylglycerol (1-16:0, 2-18:1) acyltransferase, ER membrane (reversible) | triglyceride (1-16:0, 2-18:1, 3-16:1) + 1-acylglycerophosphoethanolamine (18:1) → diglyceride (1-16:0, 2-18:1) + phosphatidylethanolamine (1-18:1, 2-16:1) | endoplasmic reticulum membrane | 2.3.1.158 | A0A3F2Y7M9_DEKBR | -
r_2919: PE (1-18:1, 2-16:1) diacylglycerol (1-16:0, 2-18:1) acyltransferase, ER membrane | diglyceride (1-16:0, 2-18:1) + phosphatidylethanolamine (1-18:1, 2-16:1) → triglyceride (1-16:0, 2-18:1, 3-16:1) + 1-acylglycerophosphoethanolamine (18:1) | endoplasmic reticulum membrane | 2.3.1.158 | A0A3F2Y7M9_DEKBR | -
r_2980_REV: PC (1-16:0, 2-16:1) diacylglycerol (1-16:0, 2-18:1) acyltransferase, ER membrane (reversible) | triglyceride (1-16:0, 2-18:1, 3-16:1) + 1-acylglycerophosphocholine (16:0) → diglyceride (1-16:0, 2-18:1) + phosphatidylcholine (1-16:0, 2-16:1) | endoplasmic reticulum membrane | 2.3.1.158 | A0A3F2Y7M9_DEKBR | -
r_2920: PE (1-16:0, 2-18:1) diacylglycerol (1-16:0, 2-18:1) acyltransferase, ER membrane | diglyceride (1-16:0, 2-18:1) + phosphatidylethanolamine (1-16:0, 2-18:1) → triglyceride (1-16:0, 2-18:1, 3-18:1) + 1-acylglycerophosphoethanolamine (16:0) | endoplasmic reticulum membrane | 2.3.1.158 | A0A3F2Y7M9_DEKBR | -
r_2921_REV: PE (1-16:1, 2-18:1) diacylglycerol (1-16:0, 2-18:1) acyltransferase, ER membrane (reversible) | triglyceride (1-16:0, 2-18:1, 3-18:1) + 1-acylglycerophosphoethanolamine (16:1) → diglyceride (1-16:0, 2-18:1) + phosphatidylethanolamine (1-16:1, 2-18:1) | endoplasmic reticulum membrane | 2.3.1.158 | A0A3F2Y7M9_DEKBR | -
r_2921: PE (1-16:1, 2-18:1) diacylglycerol (1-16:0, 2-18:1) acyltransferase, ER membrane | diglyceride (1-16:0, 2-18:1) + phosphatidylethanolamine (1-16:1, 2-18:1) → triglyceride (1-16:0, 2-18:1, 3-18:1) + 1-acylglycerophosphoethanolamine (16:1) | endoplasmic reticulum membrane | 2.3.1.158 | A0A3F2Y7M9_DEKBR | -
r_2922_REV: PE (1-18:0, 2-18:1) diacylglycerol (1-16:0, 2-18:1) acyltransferase, ER membrane (reversible) | triglyceride (1-16:0, 2-18:1, 3-18:1) + 1-acylglycerophosphoethanolamine (18:0) → diglyceride (1-16:0, 2-18:1) + phosphatidylethanolamine (1-18:0, 2-18:1) | endoplasmic reticulum membrane | 2.3.1.158 | A0A3F2Y7M9_DEKBR | -
r_2922: PE (1-18:0, 2-18:1) diacylglycerol (1-16:0, 2-18:1) acyltransferase, ER membrane | diglyceride (1-16:0, 2-18:1) + phosphatidylethanolamine (1-18:0, 2-18:1) → triglyceride (1-16:0, 2-18:1, 3-18:1) + 1-acylglycerophosphoethanolamine (18:0) | endoplasmic reticulum membrane | 2.3.1.158 | A0A3F2Y7M9_DEKBR | -
r_2923_REV: PE (1-18:1, 2-18:1) diacylglycerol (1-16:0, 2-18:1) acyltransferase, ER membrane (reversible) | triglyceride (1-16:0, 2-18:1, 3-18:1) + 1-acylglycerophosphoethanolamine (18:1) → diglyceride (1-16:0, 2-18:1) + phosphatidylethanolamine (1-18:1, 2-18:1) | endoplasmic reticulum membrane | 2.3.1.158 | A0A3F2Y7M9_DEKBR | -
r_2923: PE (1-18:1, 2-18:1) diacylglycerol (1-16:0, 2-18:1) acyltransferase, ER membrane | diglyceride (1-16:0, 2-18:1) + phosphatidylethanolamine (1-18:1, 2-18:1) → triglyceride (1-16:0, 2-18:1, 3-18:1) + 1-acylglycerophosphoethanolamine (18:1) | endoplasmic reticulum membrane | 2.3.1.158 | A0A3F2Y7M9_DEKBR | -
r_2984_REV: PC (1-16:0, 2-18:1) diacylglycerol (1-16:0, 2-18:1) acyltransferase, ER membrane (reversible) | triglyceride (1-16:0, 2-18:1, 3-18:1) + 1-acylglycerophosphocholine (16:0) → diglyceride (1-16:0, 2-18:1) + phosphatidylcholine (1-16:0, 2-18:1) | endoplasmic reticulum membrane | 2.3.1.158 | A0A3F2Y7M9_DEKBR | -
r_2980: PC (1-16:0, 2-16:1) diacylglycerol (1-16:0, 2-18:1) acyltransferase, ER membrane | diglyceride (1-16:0, 2-18:1) + phosphatidylcholine (1-16:0, 2-16:1) → triglyceride (1-16:0, 2-18:1, 3-16:1) + 1-acylglycerophosphocholine (16:0) | endoplasmic reticulum membrane | 2.3.1.158 | A0A3F2Y7M9_DEKBR | -
r_2982_REV: PC (1-18:0, 2-16:1) diacylglycerol (1-16:0, 2-18:1) acyltransferase, ER membrane (reversible) | triglyceride (1-16:0, 2-18:1, 3-16:1) + 1-acylglycerophosphocholine (18:0) → diglyceride (1-16:0, 2-18:1) + phosphatidylcholine (1-18:0, 2-16:1) | endoplasmic reticulum membrane | 2.3.1.158 | A0A3F2Y7M9_DEKBR | -
r_2981: PC (1-16:1, 2-16:1) diacylglycerol (1-16:0, 2-18:1) acyltransferase, ER membrane | diglyceride (1-16:0, 2-18:1) + phosphatidylcholine (1-16:1, 2-16:1) → triglyceride (1-16:0, 2-18:1, 3-16:1) + 1-acylglycerophosphocholine (16:1) | endoplasmic reticulum membrane | 2.3.1.158 | A0A3F2Y7M9_DEKBR | -
r_2983_REV: PC (1-18:1, 2-16:1) diacylglycerol (1-16:0, 2-18:1) acyltransferase, ER membrane (reversible) | triglyceride (1-16:0, 2-18:1, 3-16:1) + 1-acylglycerophosphocholine (18:1) → diglyceride (1-16:0, 2-18:1) + phosphatidylcholine (1-18:1, 2-16:1) | endoplasmic reticulum membrane | 2.3.1.158 | A0A3F2Y7M9_DEKBR | -
r_2982: PC (1-18:0, 2-16:1) diacylglycerol (1-16:0, 2-18:1) acyltransferase, ER membrane | diglyceride (1-16:0, 2-18:1) + phosphatidylcholine (1-18:0, 2-16:1) → triglyceride (1-16:0, 2-18:1, 3-16:1) + 1-acylglycerophosphocholine (18:0) | endoplasmic reticulum membrane | 2.3.1.158 | A0A3F2Y7M9_DEKBR | -
r_2986_REV: PC (1-18:0, 2-18:1) diacylglycerol (1-16:0, 2-18:1) acyltransferase, ER membrane (reversible) | triglyceride (1-16:0, 2-18:1, 3-18:1) + 1-acylglycerophosphocholine (18:0) → diglyceride (1-16:0, 2-18:1) + phosphatidylcholine (1-18:0, 2-18:1) | endoplasmic reticulum membrane | 2.3.1.158 | A0A3F2Y7M9_DEKBR | -
r_2983: PC (1-18:1, 2-16:1) diacylglycerol (1-16:0, 2-18:1) acyltransferase, ER membrane | diglyceride (1-16:0, 2-18:1) + phosphatidylcholine (1-18:1, 2-16:1) → triglyceride (1-16:0, 2-18:1, 3-16:1) + 1-acylglycerophosphocholine (18:1) | endoplasmic reticulum membrane | 2.3.1.158 | A0A3F2Y7M9_DEKBR | -
r_2987_REV: PC (1-18:1, 2-18:1) diacylglycerol (1-16:0, 2-18:1) acyltransferase, ER membrane (reversible) | triglyceride (1-16:0, 2-18:1, 3-18:1) + 1-acylglycerophosphocholine (18:1) → diglyceride (1-16:0, 2-18:1) + phosphatidylcholine (1-18:1, 2-18:1) | endoplasmic reticulum membrane | 2.3.1.158 | A0A3F2Y7M9_DEKBR | -
r_2984: PC (1-16:0, 2-18:1) diacylglycerol (1-16:0, 2-18:1) acyltransferase, ER membrane | diglyceride (1-16:0, 2-18:1) + phosphatidylcholine (1-16:0, 2-18:1) → triglyceride (1-16:0, 2-18:1, 3-18:1) + 1-acylglycerophosphocholine (16:0) | endoplasmic reticulum membrane | 2.3.1.158 | A0A3F2Y7M9_DEKBR | -
r_2985_REV: PC (1-16:1, 2-18:1) diacylglycerol (1-16:0, 2-18:1) acyltransferase, ER membrane (reversible) | triglyceride (1-16:0, 2-18:1, 3-18:1) + 1-acylglycerophosphocholine (16:1) → diglyceride (1-16:0, 2-18:1) + phosphatidylcholine (1-16:1, 2-18:1) | endoplasmic reticulum membrane | 2.3.1.158 | A0A3F2Y7M9_DEKBR | -
r_2985: PC (1-16:1, 2-18:1) diacylglycerol (1-16:0, 2-18:1) acyltransferase, ER membrane | diglyceride (1-16:0, 2-18:1) + phosphatidylcholine (1-16:1, 2-18:1) → triglyceride (1-16:0, 2-18:1, 3-18:1) + 1-acylglycerophosphocholine (16:1) | endoplasmic reticulum membrane | 2.3.1.158 | A0A3F2Y7M9_DEKBR | -
r_2989_REV: PC (1-16:1, 2-16:1) diacylglycerol (1-16:1, 2-18:1) acyltransferase, ER membrane (reversible) | triglyceride (1-16:1, 2-18:1, 3-16:1) + 1-acylglycerophosphocholine (16:1) → diglyceride (1-16:1, 2-18:1) + phosphatidylcholine (1-16:1, 2-16:1) | endoplasmic reticulum membrane | 2.3.1.158 | A0A3F2Y7M9_DEKBR | -
r_2371: diacylglycerol acyltransferase (1-16:1, 2-18:1, 3-16:0), ER membrane | palmitoyl-CoA + diglyceride (1-16:1, 2-18:1) → CoA + triglyceride (1-16:1, 2-18:1, 3-16:0) | endoplasmic reticulum membrane | 2.3.1.20, 2.3.1.22, 2.3.1.26 | A0A3F2Y5N1_DEKBR or Dekkera_bruxellensis@Seq_2754 | -
r_2379: diacylglycerol acyltransferase (1-16:1, 2-18:1, 3-16:1), ER membrane | palmitoleoyl-CoA(4-) + diglyceride (1-16:1, 2-18:1) → CoA + triglyceride (1-16:1, 2-18:1, 3-16:1) | endoplasmic reticulum membrane | 2.3.1.20, 2.3.1.22, 2.3.1.26 | A0A3F2Y5N1_DEKBR or Dekkera_bruxellensis@Seq_2754 | -
r_2924_REV: PE (1-16:0, 2-16:1) diacylglycerol (1-16:1, 2-18:1) acyltransferase, ER membrane (reversible) | triglyceride (1-16:1, 2-18:1, 3-16:1) + 1-acylglycerophosphoethanolamine (16:0) → diglyceride (1-16:1, 2-18:1) + phosphatidylethanolamine (1-16:0, 2-16:1) | endoplasmic reticulum membrane | 2.3.1.158 | A0A3F2Y7M9_DEKBR | -
r_2387: diacylglycerol acyltransferase (1-16:1, 2-18:1, 3-18:0), ER membrane | stearoyl-CoA + diglyceride (1-16:1, 2-18:1) → CoA + triglyceride (1-16:1, 2-18:1, 3-18:0) | endoplasmic reticulum membrane | 2.3.1.20, 2.3.1.22, 2.3.1.26 | A0A3F2Y5N1_DEKBR or Dekkera_bruxellensis@Seq_2754 | -
r_2395: diacylglycerol acyltransferase (1-16:1, 2-18:1, 3-18:1), ER membrane | oleoyl-CoA + diglyceride (1-16:1, 2-18:1) → CoA + triglyceride (1-16:1, 2-18:1, 3-18:1) | endoplasmic reticulum membrane | 2.3.1.20, 2.3.1.22, 2.3.1.26 | A0A3F2Y5N1_DEKBR or Dekkera_bruxellensis@Seq_2754 | -
r_2928_REV: PE (1-16:0, 2-18:1) diacylglycerol (1-16:1, 2-18:1) acyltransferase, ER membrane (reversible) | triglyceride (1-16:1, 2-18:1, 3-18:1) + 1-acylglycerophosphoethanolamine (16:0) → diglyceride (1-16:1, 2-18:1) + phosphatidylethanolamine (1-16:0, 2-18:1) | endoplasmic reticulum membrane | 2.3.1.158 | A0A3F2Y7M9_DEKBR | -
r_2924: PE (1-16:0, 2-16:1) diacylglycerol (1-16:1, 2-18:1) acyltransferase, ER membrane | diglyceride (1-16:1, 2-18:1) + phosphatidylethanolamine (1-16:0, 2-16:1) → triglyceride (1-16:1, 2-18:1, 3-16:1) + 1-acylglycerophosphoethanolamine (16:0) | endoplasmic reticulum membrane | 2.3.1.158 | A0A3F2Y7M9_DEKBR | -
r_2925_REV: PE (1-16:1, 2-16:1) diacylglycerol (1-16:1, 2-18:1) acyltransferase, ER membrane (reversible) | triglyceride (1-16:1, 2-18:1, 3-16:1) + 1-acylglycerophosphoethanolamine (16:1) → diglyceride (1-16:1, 2-18:1) + phosphatidylethanolamine (1-16:1, 2-16:1) | endoplasmic reticulum membrane | 2.3.1.158 | A0A3F2Y7M9_DEKBR | -
r_2925: PE (1-16:1, 2-16:1) diacylglycerol (1-16:1, 2-18:1) acyltransferase, ER membrane | diglyceride (1-16:1, 2-18:1) + phosphatidylethanolamine (1-16:1, 2-16:1) → triglyceride (1-16:1, 2-18:1, 3-16:1) + 1-acylglycerophosphoethanolamine (16:1) | endoplasmic reticulum membrane | 2.3.1.158 | A0A3F2Y7M9_DEKBR | -
r_2926_REV: PE (1-18:0, 2-16:1) diacylglycerol (1-16:1, 2-18:1) acyltransferase, ER membrane (reversible) | triglyceride (1-16:1, 2-18:1, 3-16:1) + 1-acylglycerophosphoethanolamine (18:0) → diglyceride (1-16:1, 2-18:1) + phosphatidylethanolamine (1-18:0, 2-16:1) | endoplasmic reticulum membrane | 2.3.1.158 | A0A3F2Y7M9_DEKBR | -
r_2926: PE (1-18:0, 2-16:1) diacylglycerol (1-16:1, 2-18:1) acyltransferase, ER membrane | diglyceride (1-16:1, 2-18:1) + phosphatidylethanolamine (1-18:0, 2-16:1) → triglyceride (1-16:1, 2-18:1, 3-16:1) + 1-acylglycerophosphoethanolamine (18:0) | endoplasmic reticulum membrane | 2.3.1.158 | A0A3F2Y7M9_DEKBR | -
r_2927_REV: PE (1-18:1, 2-16:1) diacylglycerol (1-16:1, 2-18:1) acyltransferase, ER membrane (reversible) | triglyceride (1-16:1, 2-18:1, 3-16:1) + 1-acylglycerophosphoethanolamine (18:1) → diglyceride (1-16:1, 2-18:1) + phosphatidylethanolamine (1-18:1, 2-16:1) | endoplasmic reticulum membrane | 2.3.1.158 | A0A3F2Y7M9_DEKBR | -
r_2927: PE (1-18:1, 2-16:1) diacylglycerol (1-16:1, 2-18:1) acyltransferase, ER membrane | diglyceride (1-16:1, 2-18:1) + phosphatidylethanolamine (1-18:1, 2-16:1) → triglyceride (1-16:1, 2-18:1, 3-16:1) + 1-acylglycerophosphoethanolamine (18:1) | endoplasmic reticulum membrane | 2.3.1.158 | A0A3F2Y7M9_DEKBR | -
r_2988_REV: PC (1-16:0, 2-16:1) diacylglycerol (1-16:1, 2-18:1) acyltransferase, ER membrane (reversible) | triglyceride (1-16:1, 2-18:1, 3-16:1) + 1-acylglycerophosphocholine (16:0) → diglyceride (1-16:1, 2-18:1) + phosphatidylcholine (1-16:0, 2-16:1) | endoplasmic reticulum membrane | 2.3.1.158 | A0A3F2Y7M9_DEKBR | -
r_2928: PE (1-16:0, 2-18:1) diacylglycerol (1-16:1, 2-18:1) acyltransferase, ER membrane | diglyceride (1-16:1, 2-18:1) + phosphatidylethanolamine (1-16:0, 2-18:1) → triglyceride (1-16:1, 2-18:1, 3-18:1) + 1-acylglycerophosphoethanolamine (16:0) | endoplasmic reticulum membrane | 2.3.1.158 | A0A3F2Y7M9_DEKBR | -
r_2929_REV: PE (1-16:1, 2-18:1) diacylglycerol (1-16:1, 2-18:1) acyltransferase, ER membrane (reversible) | triglyceride (1-16:1, 2-18:1, 3-18:1) + 1-acylglycerophosphoethanolamine (16:1) → diglyceride (1-16:1, 2-18:1) + phosphatidylethanolamine (1-16:1, 2-18:1) | endoplasmic reticulum membrane | 2.3.1.158 | A0A3F2Y7M9_DEKBR | -
r_2929: PE (1-16:1, 2-18:1) diacylglycerol (1-16:1, 2-18:1) acyltransferase, ER membrane | diglyceride (1-16:1, 2-18:1) + phosphatidylethanolamine (1-16:1, 2-18:1) → triglyceride (1-16:1, 2-18:1, 3-18:1) + 1-acylglycerophosphoethanolamine (16:1) | endoplasmic reticulum membrane | 2.3.1.158 | A0A3F2Y7M9_DEKBR | -
r_2930_REV: PE (1-18:0, 2-18:1) diacylglycerol (1-16:1, 2-18:1) acyltransferase, ER membrane (reversible) | triglyceride (1-16:1, 2-18:1, 3-18:1) + 1-acylglycerophosphoethanolamine (18:0) → diglyceride (1-16:1, 2-18:1) + phosphatidylethanolamine (1-18:0, 2-18:1) | endoplasmic reticulum membrane | 2.3.1.158 | A0A3F2Y7M9_DEKBR | -
r_2930: PE (1-18:0, 2-18:1) diacylglycerol (1-16:1, 2-18:1) acyltransferase, ER membrane | diglyceride (1-16:1, 2-18:1) + phosphatidylethanolamine (1-18:0, 2-18:1) → triglyceride (1-16:1, 2-18:1, 3-18:1) + 1-acylglycerophosphoethanolamine (18:0) | endoplasmic reticulum membrane | 2.3.1.158 | A0A3F2Y7M9_DEKBR | -
r_2931_REV: PE (1-18:1, 2-18:1) diacylglycerol (1-16:1, 2-18:1) acyltransferase, ER membrane (reversible) | triglyceride (1-16:1, 2-18:1, 3-18:1) + 1-acylglycerophosphoethanolamine (18:1) → diglyceride (1-16:1, 2-18:1) + phosphatidylethanolamine (1-18:1, 2-18:1) | endoplasmic reticulum membrane | 2.3.1.158 | A0A3F2Y7M9_DEKBR | -
r_2931: PE (1-18:1, 2-18:1) diacylglycerol (1-16:1, 2-18:1) acyltransferase, ER membrane | diglyceride (1-16:1, 2-18:1) + phosphatidylethanolamine (1-18:1, 2-18:1) → triglyceride (1-16:1, 2-18:1, 3-18:1) + 1-acylglycerophosphoethanolamine (18:1) | endoplasmic reticulum membrane | 2.3.1.158 | A0A3F2Y7M9_DEKBR | -